Biosynthesis of vancomycin group antibiotics - Methyloversatilis sp. RAC08
KEGG pathway metr01055
Organism: Methyloversatilis sp. RAC08 (Prokaryotes > Bacteria > Betaproteobacteria > Methyloversatilis)
The steps and any description are KEGG's general ones. This genome's genes are matched to them by orthology.
Class: Metabolism > Metabolism of terpenoids and polyketides

## Reactions
dTDP-glucose => dTDP-4-oxo-6-deoxy-D-glucose. dTDP-glucose <=> dTDP-4-oxo-6-deoxy-D-glucose + H2O (R06513, EC 4.2.1.46). Catalysed by dTDP-glucose 4,6-dehydratase: rfbB (BSY238_405).
(S)-4-Hydroxymandelate => 4-Hydroxyphenylglyoxylate. (S)-4-Hydroxymandelate + Oxygen <=> 4-Hydroxyphenylglyoxylate + Hydrogen peroxide (R06633, EC 1.1.3.46). Catalysed by 4-hydroxymandelate oxidase: BSY238_10.
